Gut microbiome atlas model msp_1072: Pyrimidine metabolism
Organism: unclassified Christensenellaceae-Catabacteriaceae (metagenomic species pangenome msp_1072)
39 reactions.
The model file names no subsystems; reactions are grouped by the subsystem or pathway that their identifiers have in BiGG, VMH, KEGG or MetaCyc, so a group may be only a fragment of its pathway.

1. UDPglucose pyrophosphohydrolase, EC 3.6.1.8, 3.6.1.9, 3.6.1.45
   H2O + UDP-glucose => Glucose-1-phosphate + UMP  (cytosol)

2. ATP:nucleoside-phosphate phosphotransferase, EC 2.7.4.4, 2.7.4.14, 2.7.4.22, 2.7.4.-
   ATP + UMP <=> ADP + UDP  (cytosol)

3. Uridine 5'-monophosphate phosphohydrolase, EC 3.1.3.5, 3.1.3.5
   H2O + UMP => Phosphate + H+ + Uridine  (cytosol)

4. ATP:uridine 5'-phosphotransferase, EC 2.7.1.48
   ATP + Uridine => ADP + UMP  (cytosol)

5. UTP:uridine 5'-phosphotransferase, EC 2.7.1.48
   UTP + Uridine => UDP + UMP  (cytosol)

6. GTP:uridine 5'-phosphotransferase, EC 2.7.1.48
   GTP + Uridine => GDP + UMP  (cytosol)

7. ITP:uridine 5'-phosphotransferase, EC 2.7.1.48
   ITP + Uridine => IDP + UMP  (cytosol)

8. Uridine:orthophosphate ribosyltransferase, EC 2.4.2.2, 2.4.2.3
   Phosphate + H+ + Uridine <=> Uracil + Ribose 1-phosphate  (cytosol)

9. UMP:pyrophosphate phosphoribosyltransferase, EC 2.4.2.9
   Uracil + PRPP => PPi + UMP  (cytosol)

10. deoxyuridine:orthophosphate 2-deoxy-D-ribosyltransferase, EC 2.4.2.1, 2.4.2.4, 2.4.2.23, 2.4.2.2
   Phosphate + H+ + Deoxyuridine <=> Uracil + deoxyribose-1-phosphate  (cytosol)

11. dGTP:uridine 5'-phosphotransferase, EC 2.7.1.48
   dGTP + Uridine => UMP + dGDP  (cytosol)

12. dUTP:uridine 5'-phosphotransferase, EC 2.7.1.48
   Uridine + dUTP => UMP + dUDP  (cytosol)

13. ATP:dTMP phosphotransferase, EC 2.7.4.4, 2.7.4.9
   ATP + dUMP <=> ADP + dUDP  (cytosol)

14. Cytidine-5'-monophosphate phosphohydrolase, EC 3.1.3.5, 3.1.3.5
   H2O + CMP => Phosphate + H+ + Cytidine  (cytosol)

15. ATP:cytidine 5'-phosphotransferase, EC 2.7.1.48
   ATP + Cytidine => ADP + CMP  (cytosol)

16. UTP:cytidine 5'-phosphotransferase, EC 2.7.1.48
   UTP + Cytidine => UDP + CMP  (cytosol)

17. GTP:cytidine 5'-phosphotransferase, EC 2.7.1.48
   GTP + Cytidine => GDP + CMP  (cytosol)

18. ITP:cytidine 5'-phosphotransferase, EC 2.7.1.48
   ITP + Cytidine => CMP + IDP  (cytosol)

19. dGTP:cytidine 5'-phosphotransferase, EC 2.7.1.48
   dGTP + Cytidine => CMP + dGDP  (cytosol)

20. dUTP:cytidine 5'-phosphotransferase, EC 2.7.1.48
   dUTP + Cytidine => CMP + dUDP  (cytosol)

21. ATP:CMP phosphotransferase, EC 2.7.4.14
   ATP + CMP <=> ADP + CDP  (cytosol)

22. UTP:ammonia ligase(ADP-forming), EC 6.3.4.2
   ATP + NH3 + UTP <=> ADP + Phosphate + CTP + 2 H+  (cytosol)

23. CTP pyrophosphohydrolase, EC 3.6.1.8
   H2O + CTP => PPi + CMP  (cytosol)

24. UTP:ammonia ligase(ADP-forming), EC 6.3.4.2
   H2O + ATP + L-Glutamine + UTP => ADP + Phosphate + L-Glutamate + CTP + 2 H+  (cytosol)

25. Carbon-dioxide:L-glutamine amido-ligase (ADP-forming,, EC 6.3.5.5
   H2O + 2 ATP + L-Glutamine + H2CO3 => 2 ADP + Phosphate + L-Glutamate + H+ + Carbamoylphosphate  (cytosol)

26. Carbamoyl-phosphate:L-aspartate carbamoyltransferase, EC 2.1.3.2
   L-Aspartate + Carbamoylphosphate => Phosphate + 2 H+ + N-Carbamoyl-L-aspartate  (cytosol)

27. (S)-Dihydroorotate amidohydrolase, EC 3.5.2.3
   H2O + S-Dihydroorotate <=> H+ + N-Carbamoyl-L-aspartate  (cytosol)

28. Uridine triphosphate pyrophosphohydrolase, EC 3.6.1.8, 3.6.1.19
   H2O + UTP => PPi + UMP  (cytosol)

29. Orotidine-5'-phosphate:pyrophosphate phosphoribosyltransferase, EC 2.4.2.10
   PRPP + Orotate => PPi + Orotidylic acid  (cytosol)

30. ATP:dTMP phosphotransferase, EC 2.7.4.12, 2.7.4.9
   ATP + dTMP <=> ADP + dTDP  (cytosol)

31. 2',3'-Cyclic UMP 3'-nucleotidohydrolase, EC 3.1.4.16
   H2O + 2',3'-Cyclic UMP => 3'-UMP  (cytosol)

32. Uridine 3'-monophosphate phosphohydrolase, EC 3.1.3.6
   H2O + 3'-UMP => Phosphate + H+ + Uridine  (cytosol)

33. 2',3'-Cyclic CMP 3'-nucleotidohydrolase, EC 3.1.4.16
   H2O + 2',3'-Cyclic CMP => 3'-CMP  (cytosol)

34. Cytidine 3'-phosphate phosphohydrolase, EC 3.1.3.6
   H2O + 3'-CMP => Phosphate + H+ + Cytidine  (cytosol)

35. Ribonucleotide reductase: UTP, EC 1.17.4.2
   UTP + trdrd => H2O + dUTP + trdox  (cytosol)

36. dUTP nucleotidohydrolase, EC 3.6.1.19, 3.6.1.23
   H2O + dUTP => PPi + dUMP  (cytosol)

37. 5'-nucleotidase (dUMP), EC 3.1.3.5, 3.1.3.5
   H2O + dUMP => Phosphate + H+ + Deoxyuridine  (cytosol)

38. ATP:deoxyuridine 5'-phosphotransferase, EC 2.7.1.21
   ATP + Deoxyuridine => ADP + dUMP  (cytosol)

39. TRDR, EC 1.6.4.5, 1.8.1.9
   NADP + trdrd => NADPH + H+ + trdox  (cytosol)